Glycolysis in Papilio polytes

Class: Carbohydrate degradation. Proteins placed by automatic annotation (unreviewed entries).

Sub-pathway: D-glyceraldehyde 3-phosphate and glycerone phosphate from D-glucose
Step 4 of 4: fructose-bisphosphate aldolase (EC 4.1.2.13). Genes: I4DS64
  beta-D-fructose 1,6-bisphosphate = D-glyceraldehyde 3-phosphate + dihydroxyacetone phosphate [RHEA:14729]

Sub-pathway: pyruvate from D-glyceraldehyde 3-phosphate
Step 1 of 5: glyceraldehyde-3-phosphate dehydrogenase (phosphorylating) (EC 1.2.1.12); glyceraldehyde-3-phosphate dehydrogenase (NAD(P)(+)) (phosphorylating) (EC 1.2.1.59). Genes: I4DM65
  D-glyceraldehyde 3-phosphate + phosphate + NAD(+) = (2R)-3-phospho-glyceroyl phosphate + NADH + H(+) [RHEA:10300]
Step 2 of 5: phosphoglycerate kinase (EC 2.7.2.3). Genes: I4DR59
  (2R)-3-phosphoglycerate + ATP = (2R)-3-phospho-glyceroyl phosphate + ADP [RHEA:14801]
Step 5 of 5: pyruvate kinase (EC 2.7.1.40). Genes: I4DRE8
  pyruvate + ATP = phosphoenolpyruvate + ADP + H(+) [RHEA:18157]
